# Chromatin organisation > post-translational histone modification > histone arginine methylation > histone methylase (PRMT4)

Organism: Brassica oleracea
Source: MapMan bin assignment (PLAZA 5.0)

Genes assigned to this bin (3):
- BolC2t11770H
- BolC5t34700H
- BolC7t44488H

Identifier: 12.3.4.2
Parent bin: Chromatin organisation > post-translational histone modification > histone arginine methylation
